phaeogem Pylaiella littoralis, a genome-scale metabolic model of Pylaiella littoralis: subsystems with one or two reactions (part 4 of 10)

pyrimidine ribonucleosides degradation
1. Cytidine aminohydrolase (CYTIDEAM2-RXN)
   H+ + H2O + cytidine → uridine + ammonium  (cytosol)
   Genes: (P_littoralis_Contig157_26_1) or (P_littoralis_Contig9_141_1) or (P_littoralis_Contig124_65_1)
2. Uridine:orthophosphate ribosyltransferase (URPHOS-RXN)
   phosphate + uridine ⇌ α-D-ribose-1-phosphate + uracil  (cytosol)
   Genes: P_littoralis_Contig7_61_3

pyrimidine ribonucleosides salvage II
1. Cytidine aminohydrolase (CYTIDEAM2-RXN)
   H+ + H2O + cytidine → uridine + ammonium  (cytosol)
   Genes: (P_littoralis_Contig157_26_1) or (P_littoralis_Contig9_141_1) or (P_littoralis_Contig124_65_1)
2. Uridine ribohydrolase (URIDINE-NUCLEOSIDASE-RXN)
   uridine + H2O → D-ribofuranose + uracil  (cytosol)
   Genes: P_littoralis_Contig733_19_5

nucleoside and nucleotide degradation (archaea)
1. uridine kinase (CYTIKIN-RXN)
   cytidine + ATP → CMP + ADP + H+  (cytosol)
   Genes: (P_littoralis_Contig164_16_1) or (P_littoralis_Contig151_40_2) or (P_littoralis_Contig256_47_6) or (P_littoralis_Contig194_61_1) or (P_littoralis_Contig261_84_4) or (P_littoralis_Contig8_146_2) or (P_littoralis_Contig609_44_4) or (P_littoralis_Contig6_2_3) or (P_littoralis_Contig85_112_2) or (P_littoralis_Contig976_6_1) or (P_littoralis_Contig267_74_1)
2. Uridine:orthophosphate ribosyltransferase (URPHOS-RXN)
   phosphate + uridine ⇌ α-D-ribose-1-phosphate + uracil  (cytosol)
   Genes: P_littoralis_Contig7_61_3

arsenite oxidation I (respiratory)
1. cytochrome-c oxidase (CYTOCHROME-C-OXIDASE-RXN)
   8 H+ [cytosol] + dioxygen [cytosol] + 4 a reduced c-type cytochrome [extracellular] → 4 H+ [extracellular] + 2 H2O [cytosol] + 4 an oxidized c-type cytochrome [extracellular]
   Genes: (P_littoralis_Contig75_27_1) or (P_littoralis_Contig453_25_2) or (P_littoralis_Contig212_48_1) or (P_littoralis_Contig51_124_1) or (P_littoralis_Contig125_111_1) or (P_littoralis_Contig687_4_1) or (P_littoralis_Contig1050_7_1)

arsenite to oxygen electron transfer (via azurin)
1. cytochrome-c oxidase (CYTOCHROME-C-OXIDASE-RXN)
   8 H+ [cytosol] + dioxygen [cytosol] + 4 a reduced c-type cytochrome [extracellular] → 4 H+ [extracellular] + 2 H2O [cytosol] + 4 an oxidized c-type cytochrome [extracellular]
   Genes: (P_littoralis_Contig75_27_1) or (P_littoralis_Contig453_25_2) or (P_littoralis_Contig212_48_1) or (P_littoralis_Contig51_124_1) or (P_littoralis_Contig125_111_1) or (P_littoralis_Contig687_4_1) or (P_littoralis_Contig1050_7_1)

methylglyoxal degradation VI
1. (R)-lactate:ferricytochrome-c 2-oxidoreductase (D-LACTATE-DEHYDROGENASE-CYTOCHROME-RXN)
   (R)-lactate + 2 an oxidized c-type cytochrome → pyruvate + 2 a reduced c-type cytochrome + 2 H+  (cytosol)
   Genes: (P_littoralis_Contig270_92_1) or (P_littoralis_Contig365_57_3) or (P_littoralis_Contig1041_9_1 and P_littoralis_Contig1041_12_2)

2'-deoxy-alpha-D-ribose 1-phosphate degradation
1. D-deoxyribose 1,5-phosphomutase (D-PPENTOMUT-RXN)
   2-deoxy-α-D-ribose 1-phosphate ⇌ 2-deoxy-D-ribose 5-phosphate  (cytosol)
   Genes: (P_littoralis_Contig605_1_3) or (P_littoralis_Contig31_4_1)

D-arabinose degradation V
1. D-ribulokinase (D-RIBULOKIN-RXN)
   D-ribulose + ATP → H+ + ADP + D-ribulose 5-phosphate  (cytosol)
   Genes: P_littoralis_Contig67_24_2

D-arabinose degradation II
1. D-ribulokinase (D-RIBULOKIN-RXN)
   D-ribulose + ATP → H+ + ADP + D-ribulose 5-phosphate  (cytosol)
   Genes: P_littoralis_Contig67_24_2

ribitol degradation
1. D-ribulokinase (D-RIBULOKIN-RXN)
   D-ribulose + ATP → H+ + ADP + D-ribulose 5-phosphate  (cytosol)
   Genes: P_littoralis_Contig67_24_2

xylitol degradation
1. Xylitol:NAD+ 2-oxidoreductase (D-xylulose-forming) (D-XYLULOSE-REDUCTASE-RXN)
   xylitol + NAD+ ⇌ D-xylulose + NADH + H+  (cytosol)
   Genes: P_littoralis_Contig30_152_3
2. ATP:D-xylulose 5-phosphotransferase (XYLULOKIN-RXN)
   D-xylulose + ATP → H+ + D-xylulose 5-phosphate + ADP  (cytosol)
   Genes: (P_littoralis_Contig271_20_3) or (P_littoralis_Contig40_32_1 and P_littoralis_Contig175_2_5) or (P_littoralis_Contig40_32_1) or (P_littoralis_Contig175_2_5)

purine deoxyribonucleosides salvage
1. nucleoside diphosphate kinase (DADPKIN-RXN)
   ATP + dADP → ADP + dATP  (cytosol)
   Genes: (P_littoralis_Contig637_23_3) or (P_littoralis_Contig58_143_1) or (P_littoralis_Contig134_56_2) or (P_littoralis_Contig292_59_1) or (P_littoralis_Contig773_12_1) or (P_littoralis_Contig700_7_1) or (P_littoralis_Contig187_42_2) or (P_littoralis_Contig153_28_1) or (P_littoralis_Contig194_61_1) or (P_littoralis_Contig22_224_2) or (P_littoralis_Contig460_24_1) or (P_littoralis_Contig58_142_2) or (P_littoralis_Contig34_36_1) or (P_littoralis_Contig491_68_1) or (P_littoralis_Contig164_28_3) or (P_littoralis_Contig35_28_2) or (P_littoralis_Contig93_83_1) or (P_littoralis_Contig658_11_1) or (P_littoralis_Contig58_142_2 and P_littoralis_Contig58_143_1) or (P_littoralis_Contig200_34_1) or (P_littoralis_Contig194_57_1) or (P_littoralis_Contig166_88_1) or (P_littoralis_Contig321_30_1) or (P_littoralis_Contig35_28_2 and P_littoralis_Contig292_59_1)
2. nucleoside diphosphate kinase (DGDPKIN-RXN)
   ATP + dGDP → ADP + dGTP  (cytosol)
   Genes: (P_littoralis_Contig637_23_3) or (P_littoralis_Contig35_28_2) or (P_littoralis_Contig187_42_2) or (P_littoralis_Contig93_83_1) or (P_littoralis_Contig491_68_1) or (P_littoralis_Contig194_61_1) or (P_littoralis_Contig134_56_2) or (P_littoralis_Contig34_36_1) or (P_littoralis_Contig292_59_1) or (P_littoralis_Contig22_224_2) or (P_littoralis_Contig58_142_2) or (P_littoralis_Contig700_7_1) or (P_littoralis_Contig460_24_1) or (P_littoralis_Contig153_28_1) or (P_littoralis_Contig58_143_1) or (P_littoralis_Contig773_12_1) or (P_littoralis_Contig658_11_1) or (P_littoralis_Contig164_28_3) or (P_littoralis_Contig58_142_2 and P_littoralis_Contig58_143_1) or (P_littoralis_Contig200_34_1) or (P_littoralis_Contig194_57_1) or (P_littoralis_Contig166_88_1) or (P_littoralis_Contig321_30_1) or (P_littoralis_Contig35_28_2 and P_littoralis_Contig292_59_1)

biotin biosynthesis from 8-amino-7-oxononanoate I
1. S-Adenosyl-L-methionine:8-amino-7-oxononanoate aminotransferase (DAPASYN-RXN)
   S-adenosyl-L-methionine + (8S)-8-amino-7-oxononanoate ⇌ S-adenosyl-4-methylsulfanyl-2-oxobutanoate + (7R,8S)-diaminononanoate  (cytosol)
   Genes: (P_littoralis_Contig94_49_5) or (P_littoralis_Contig613_13_1) or (P_littoralis_Contig355_26_1)
2. 7,8-Diaminononanoate:carbon-dioxide cyclo-ligase (DETHIOBIOTIN-SYN-RXN)
   (7R,8S)-diaminononanoate + CO2 + ATP → dethiobiotin + phosphate + ADP + 3 H+  (cytosol)
   Genes: (P_littoralis_Contig94_49_5) or (P_littoralis_Contig613_13_1) or (P_littoralis_Contig355_26_1)

L-glucose degradation
1. 2-Dehydro-3-deoxy-D-galactonate-6-phosphate (DEHYDDEOXPHOSGALACT-ALDOL-RXN)
   2-dehydro-3-deoxy-D-galactonate 6-phosphate ⇌ D-glyceraldehyde 3-phosphate + pyruvate  (cytosol)
   Genes: P_littoralis_Contig314_3_2

D-galactonate degradation
1. 2-Dehydro-3-deoxy-D-galactonate-6-phosphate (DEHYDDEOXPHOSGALACT-ALDOL-RXN)
   2-dehydro-3-deoxy-D-galactonate 6-phosphate ⇌ D-glyceraldehyde 3-phosphate + pyruvate  (cytosol)
   Genes: P_littoralis_Contig314_3_2

hypusine biosynthesis
1. deoxyhypusine dioxygenase (DEOXYHYPUSINE-MONOOXYGENASE-RXN)
   an [eIF5A-precursor]-deoxyhypusine + dioxygen + a reduced two electron carrier → an [eIF5A]-hypusine + H2O + an oxidized electron carrier  (cytosol)
   Genes: (P_littoralis_Contig526_49_3) or (P_littoralis_Contig129_64_2)

biotin biosynthesis from 8-amino-7-oxononanoate II
1. 7,8-Diaminononanoate:carbon-dioxide cyclo-ligase (DETHIOBIOTIN-SYN-RXN)
   (7R,8S)-diaminononanoate + CO2 + ATP → dethiobiotin + phosphate + ADP + 3 H+  (cytosol)
   Genes: (P_littoralis_Contig94_49_5) or (P_littoralis_Contig613_13_1) or (P_littoralis_Contig355_26_1)

guanosine deoxyribonucleotides de novo biosynthesis I
1. GDPREDUCT-RXN
   GDP + a reduced thioredoxin → dGDP + an oxidized thioredoxin + H2O  (cytosol)
   Genes: (P_littoralis_Contig154_111_1 and P_littoralis_Contig15_34_1) or (P_littoralis_Contig292_59_1) or (P_littoralis_Contig216_59_2) or (P_littoralis_Contig461_52_2) or (P_littoralis_Contig80_10_2) or (P_littoralis_Contig164_28_3) or (P_littoralis_Contig15_15_1) or (P_littoralis_Contig264_23_1) or (P_littoralis_Contig93_83_1) or (P_littoralis_Contig35_28_2) or (P_littoralis_Contig658_11_1) or (P_littoralis_Contig15_34_1) or (P_littoralis_Contig321_30_1) or (P_littoralis_Contig216_59_2 and P_littoralis_Contig154_111_1 and P_littoralis_Contig15_34_1) or (P_littoralis_Contig35_28_2 and P_littoralis_Contig292_59_1)
2. nucleoside diphosphate kinase (DGDPKIN-RXN)
   ATP + dGDP → ADP + dGTP  (cytosol)
   Genes: (P_littoralis_Contig637_23_3) or (P_littoralis_Contig35_28_2) or (P_littoralis_Contig187_42_2) or (P_littoralis_Contig93_83_1) or (P_littoralis_Contig491_68_1) or (P_littoralis_Contig194_61_1) or (P_littoralis_Contig134_56_2) or (P_littoralis_Contig34_36_1) or (P_littoralis_Contig292_59_1) or (P_littoralis_Contig22_224_2) or (P_littoralis_Contig58_142_2) or (P_littoralis_Contig700_7_1) or (P_littoralis_Contig460_24_1) or (P_littoralis_Contig153_28_1) or (P_littoralis_Contig58_143_1) or (P_littoralis_Contig773_12_1) or (P_littoralis_Contig658_11_1) or (P_littoralis_Contig164_28_3) or (P_littoralis_Contig58_142_2 and P_littoralis_Contig58_143_1) or (P_littoralis_Contig200_34_1) or (P_littoralis_Contig194_57_1) or (P_littoralis_Contig166_88_1) or (P_littoralis_Contig321_30_1) or (P_littoralis_Contig35_28_2 and P_littoralis_Contig292_59_1)

1,4-dichlorobenzene degradation
1. DIENELACHYDRO-RXN
   2-chloro-trans-dienelactone + H2O → 2-chloromaleylacetate + H+  (cytosol)
   Genes: (P_littoralis_Contig276_21_1) or (P_littoralis_Contig19_189_1) or (P_littoralis_Contig49_73_1 and P_littoralis_Contig49_88_1)

PWY-8274
1. D-lactate dehydrogenase (DLACTDEHYDROGNAD-RXN)
   (R)-lactate + NAD+ ⇌ pyruvate + NADH + H+  (cytosol)
   Genes: (P_littoralis_Contig270_92_1) or (P_littoralis_Contig541_14_2)

vancomycin resistance I
1. D-lactate dehydrogenase (DLACTDEHYDROGNAD-RXN)
   (R)-lactate + NAD+ ⇌ pyruvate + NADH + H+  (cytosol)
   Genes: (P_littoralis_Contig270_92_1) or (P_littoralis_Contig541_14_2)

dolichol and dolichyl phosphate biosynthesis
1. RXN-9971
   a di-trans, poly-cis-polyprenol + NADPH + H+ → a dolichol + NADP+  (cytosol)
   Genes: P_littoralis_Contig20_107_2
2. CTP:dolichol O-phosphotransferase (DOLICHOL-KINASE-RXN)
   a dolichol + CTP → a dolichyl phosphate + CDP + H+  (cytosol)
   Genes: P_littoralis_Contig72_37_15

catecholamine biosynthesis
1. 3-Hydroxy-L-tyrosine carboxy-lyase (RXN66-221)
   H+ + L-dopa → dopamine + CO2  (cytosol)
   Genes: (P_littoralis_Contig494_43_1) or (P_littoralis_Contig62_84_4) or (P_littoralis_Contig222_2_1) or (P_littoralis_Contig529_2_2)
2. 3,4-Dihydroxyphenetylamine,ascorbate:oxygen oxidoreductase (DOPAMINE-BETA-MONOOXYGENASE-RXN)
   2 L-ascorbate + 2 H+ + dopamine + dioxygen → (R)-noradrenaline + 2 monodehydroascorbate radical + H2O  (cytosol)
   Genes: P_littoralis_Contig318_77_1

dTDP-4-O-demethyl-beta-L-noviose biosynthesis
1. dTDPglucose 4,6-hydro-lyase (DTDPGLUCDEHYDRAT-RXN)
   dTDP-α-D-glucose → dTDP-4-dehydro-6-deoxy-α-D-glucopyranose + H2O  (cytosol)
   Genes: (P_littoralis_Contig9_169_2) or (P_littoralis_Contig271_8_1) or (P_littoralis_Contig12_14_1)
2. dTDP-4-dehydrorhamnose 3,5-epimerase (DTDPDEHYDRHAMEPIM-RXN)
   dTDP-4-dehydro-6-deoxy-α-D-glucopyranose → dTDP-4-dehydro-β-L-rhamnose  (cytosol)
   Genes: P_littoralis_Contig271_8_1

dTDP-L-daunosamine biosynthesis
1. dTDPglucose 4,6-hydro-lyase (DTDPGLUCDEHYDRAT-RXN)
   dTDP-α-D-glucose → dTDP-4-dehydro-6-deoxy-α-D-glucopyranose + H2O  (cytosol)
   Genes: (P_littoralis_Contig9_169_2) or (P_littoralis_Contig271_8_1) or (P_littoralis_Contig12_14_1)
2. dTDP-4-dehydrorhamnose 3,5-epimerase (DTDPDEHYDRHAMEPIM-RXN)
   dTDP-4-dehydro-6-deoxy-α-D-glucopyranose → dTDP-4-dehydro-β-L-rhamnose  (cytosol)
   Genes: P_littoralis_Contig271_8_1

dTDP-alpha-D-mycaminose biosynthesis
1. dTDPglucose 4,6-hydro-lyase (DTDPGLUCDEHYDRAT-RXN)
   dTDP-α-D-glucose → dTDP-4-dehydro-6-deoxy-α-D-glucopyranose + H2O  (cytosol)
   Genes: (P_littoralis_Contig9_169_2) or (P_littoralis_Contig271_8_1) or (P_littoralis_Contig12_14_1)

dTDP-D-forosamine biosynthesis
1. dTDPglucose 4,6-hydro-lyase (DTDPGLUCDEHYDRAT-RXN)
   dTDP-α-D-glucose → dTDP-4-dehydro-6-deoxy-α-D-glucopyranose + H2O  (cytosol)
   Genes: (P_littoralis_Contig9_169_2) or (P_littoralis_Contig271_8_1) or (P_littoralis_Contig12_14_1)

dTDP-beta-L-digitoxose biosynthesis
1. dTDPglucose 4,6-hydro-lyase (DTDPGLUCDEHYDRAT-RXN)
   dTDP-α-D-glucose → dTDP-4-dehydro-6-deoxy-α-D-glucopyranose + H2O  (cytosol)
   Genes: (P_littoralis_Contig9_169_2) or (P_littoralis_Contig271_8_1) or (P_littoralis_Contig12_14_1)

dTDP-L-megosamine biosynthesis
1. dTDPglucose 4,6-hydro-lyase (DTDPGLUCDEHYDRAT-RXN)
   dTDP-α-D-glucose → dTDP-4-dehydro-6-deoxy-α-D-glucopyranose + H2O  (cytosol)
   Genes: (P_littoralis_Contig9_169_2) or (P_littoralis_Contig271_8_1) or (P_littoralis_Contig12_14_1)

dTDP-6-deoxy-alpha-D-allose biosynthesis
1. dTDPglucose 4,6-hydro-lyase (DTDPGLUCDEHYDRAT-RXN)
   dTDP-α-D-glucose → dTDP-4-dehydro-6-deoxy-α-D-glucopyranose + H2O  (cytosol)
   Genes: (P_littoralis_Contig9_169_2) or (P_littoralis_Contig271_8_1) or (P_littoralis_Contig12_14_1)

dTDP-D-beta-fucofuranose biosynthesis
1. dTDPglucose 4,6-hydro-lyase (DTDPGLUCDEHYDRAT-RXN)
   dTDP-α-D-glucose → dTDP-4-dehydro-6-deoxy-α-D-glucopyranose + H2O  (cytosol)
   Genes: (P_littoralis_Contig9_169_2) or (P_littoralis_Contig271_8_1) or (P_littoralis_Contig12_14_1)

dTDP-D-ravidosamine and dTDP-4-acetyl-D-ravidosamine biosynthesis
1. dTDPglucose 4,6-hydro-lyase (DTDPGLUCDEHYDRAT-RXN)
   dTDP-α-D-glucose → dTDP-4-dehydro-6-deoxy-α-D-glucopyranose + H2O  (cytosol)
   Genes: (P_littoralis_Contig9_169_2) or (P_littoralis_Contig271_8_1) or (P_littoralis_Contig12_14_1)

dTDP-N-acetylviosamine biosynthesis
1. dTDPglucose 4,6-hydro-lyase (DTDPGLUCDEHYDRAT-RXN)
   dTDP-α-D-glucose → dTDP-4-dehydro-6-deoxy-α-D-glucopyranose + H2O  (cytosol)
   Genes: (P_littoralis_Contig9_169_2) or (P_littoralis_Contig271_8_1) or (P_littoralis_Contig12_14_1)

dTDP-D-desosamine biosynthesis
1. dTDPglucose 4,6-hydro-lyase (DTDPGLUCDEHYDRAT-RXN)
   dTDP-α-D-glucose → dTDP-4-dehydro-6-deoxy-α-D-glucopyranose + H2O  (cytosol)
   Genes: (P_littoralis_Contig9_169_2) or (P_littoralis_Contig271_8_1) or (P_littoralis_Contig12_14_1)

dTDP-D-olivose, dTDP-D-oliose and dTDP-D-mycarose biosynthesis
1. dTDPglucose 4,6-hydro-lyase (DTDPGLUCDEHYDRAT-RXN)
   dTDP-α-D-glucose → dTDP-4-dehydro-6-deoxy-α-D-glucopyranose + H2O  (cytosol)
   Genes: (P_littoralis_Contig9_169_2) or (P_littoralis_Contig271_8_1) or (P_littoralis_Contig12_14_1)

dTDP-3-acetamido-3,6-dideoxy-alpha-D-glucose biosynthesis
1. dTDPglucose 4,6-hydro-lyase (DTDPGLUCDEHYDRAT-RXN)
   dTDP-α-D-glucose → dTDP-4-dehydro-6-deoxy-α-D-glucopyranose + H2O  (cytosol)
   Genes: (P_littoralis_Contig9_169_2) or (P_littoralis_Contig271_8_1) or (P_littoralis_Contig12_14_1)

dTDP-3-acetamido-alpha-D-fucose biosynthesis
1. dTDPglucose 4,6-hydro-lyase (DTDPGLUCDEHYDRAT-RXN)
   dTDP-α-D-glucose → dTDP-4-dehydro-6-deoxy-α-D-glucopyranose + H2O  (cytosol)
   Genes: (P_littoralis_Contig9_169_2) or (P_littoralis_Contig271_8_1) or (P_littoralis_Contig12_14_1)

dTDP-N-acetylthomosamine biosynthesis
1. dTDPglucose 4,6-hydro-lyase (DTDPGLUCDEHYDRAT-RXN)
   dTDP-α-D-glucose → dTDP-4-dehydro-6-deoxy-α-D-glucopyranose + H2O  (cytosol)
   Genes: (P_littoralis_Contig9_169_2) or (P_littoralis_Contig271_8_1) or (P_littoralis_Contig12_14_1)

dTDP-L-olivose biosynthesis
1. dTDPglucose 4,6-hydro-lyase (DTDPGLUCDEHYDRAT-RXN)
   dTDP-α-D-glucose → dTDP-4-dehydro-6-deoxy-α-D-glucopyranose + H2O  (cytosol)
   Genes: (P_littoralis_Contig9_169_2) or (P_littoralis_Contig271_8_1) or (P_littoralis_Contig12_14_1)

dTDP-L-mycarose biosynthesis
1. dTDPglucose 4,6-hydro-lyase (DTDPGLUCDEHYDRAT-RXN)
   dTDP-α-D-glucose → dTDP-4-dehydro-6-deoxy-α-D-glucopyranose + H2O  (cytosol)
   Genes: (P_littoralis_Contig9_169_2) or (P_littoralis_Contig271_8_1) or (P_littoralis_Contig12_14_1)

dTDP-beta-L-4-epi-vancosamine biosynthesis
1. dTDPglucose 4,6-hydro-lyase (DTDPGLUCDEHYDRAT-RXN)
   dTDP-α-D-glucose → dTDP-4-dehydro-6-deoxy-α-D-glucopyranose + H2O  (cytosol)
   Genes: (P_littoralis_Contig9_169_2) or (P_littoralis_Contig271_8_1) or (P_littoralis_Contig12_14_1)

pyrimidine deoxyribonucleotides dephosphorylation
1. dUTP nucleotidohydrolase (DUTP-PYROP-RXN)
   dUTP + H2O → H+ + dUMP + diphosphate  (cytosol)
   Genes: (P_littoralis_Contig162_23_1) or (P_littoralis_Contig221_40_4) or (P_littoralis_Contig99_132_1) or (P_littoralis_Contig354_59_7) or (P_littoralis_Contig218_83_1) or (P_littoralis_Contig32_91_1) or (P_littoralis_Contig756_12_1) or (P_littoralis_Contig117_3_1) or (P_littoralis_Contig552_16_4) or (P_littoralis_Contig32_95_1) or (P_littoralis_Contig131_44_2) or (P_littoralis_Contig88_67_2) or (P_littoralis_Contig82_64_1) or (P_littoralis_Contig159_84_1) or (P_littoralis_Contig94_120_2) or (P_littoralis_Contig47_26_1) or (P_littoralis_Contig15_204_1) or (P_littoralis_Contig279_47_1) or (P_littoralis_Contig203_69_17) or (P_littoralis_Contig365_12_2) or (P_littoralis_Contig41_179_2) or (P_littoralis_Contig47_26_1 and P_littoralis_Contig756_12_1)

thiazole component of thiamine diphosphate biosynthesis I
1. 1-Deoxy-D-xylulose-5-phosphate pyruvate-lyase (carboxylating) (DXS-RXN)
   H+ + pyruvate + D-glyceraldehyde 3-phosphate → 1-deoxy-D-xylulose 5-phosphate + CO2  (cytosol)
   Genes: (P_littoralis_Contig642_35_1) or (P_littoralis_Contig303_74_1) or (P_littoralis_Contig10_191_1)
2. cysteine:[ThiI sulfur-carrier protein]-L-cysteine sulfurtransferase desulfurase (RXN-9787)
   L-cysteine + a [ThiI sulfur-carrier protein]-L-cysteine → L-alanine + a [ThiI sulfur-carrier protein]-S-sulfanyl-L-cysteine  (cytosol)
   Genes: (P_littoralis_Contig1082_1_1) or (P_littoralis_Contig59_52_1) or (P_littoralis_Contig268_68_2) or (P_littoralis_Contig58_50_2)

thiazole component of thiamine diphosphate biosynthesis II
1. 1-Deoxy-D-xylulose-5-phosphate pyruvate-lyase (carboxylating) (DXS-RXN)
   H+ + pyruvate + D-glyceraldehyde 3-phosphate → 1-deoxy-D-xylulose 5-phosphate + CO2  (cytosol)
   Genes: (P_littoralis_Contig642_35_1) or (P_littoralis_Contig303_74_1) or (P_littoralis_Contig10_191_1)

fatty acid beta-oxidation III (unsaturated, odd number)
1. Acetylene-allene isomerase (ENOYL-COA-DELTA-ISOM-RXN)
   a (3Z)-alk-3-enoyl-CoA ⇌ a (2E)-2-enoyl-CoA  (cytosol)
   Genes: (P_littoralis_Contig587_7_3) or (P_littoralis_Contig71_86_3) or (P_littoralis_Contig32_173_1) or (P_littoralis_Contig308_5_4)

unsaturated, even numbered fatty acid beta-oxidation
1. enoyl-CoA hydratase (ENOYL-COA-HYDRAT-RXN)
   a (2E)-2-enoyl-CoA + H2O → a 2,3,4-saturated (3S)-3-hydroxyacyl-CoA  (cytosol)
   Genes: (P_littoralis_Contig94_32_2) or (P_littoralis_Contig29_184_2) or (P_littoralis_Contig308_5_4) or (P_littoralis_Contig71_86_3) or (P_littoralis_Contig209_10_1) or (P_littoralis_Contig32_173_1) or (P_littoralis_Contig205_56_2) or (P_littoralis_Contig1406_4_1) or (P_littoralis_Contig289_44_2)
2. 3-hydroxybutyryl-CoA epimerase (OHBUTYRYL-COA-EPIM-RXN)
   a 2,3,4-saturated (3R)-3-hydroxyacyl-CoA ⇌ a 2,3,4-saturated (3S)-3-hydroxyacyl-CoA  (cytosol)
   Genes: (P_littoralis_Contig1406_4_1) or (P_littoralis_Contig308_5_4)

enterobactin biosynthesis
1. holo-[acyl-carrier-protein] synthase (ENTDB-RXN)
   an apo-[EntB aryl-carrier protein] + coenzyme A → a holo-[EntB aryl-carrier protein] + adenosine 3',5'-bisphosphate + H+  (cytosol)
   Genes: (P_littoralis_Contig88_96_26) or (P_littoralis_Contig22_16_1) or (P_littoralis_Contig22_15_1)
2. holo-[acyl-carrier-protein] synthase (RXN-15889)
   an apo-[EntF L-seryl-carrier protein] + coenzyme A → a holo-[EntF L-seryl-carrier protein] + adenosine 3',5'-bisphosphate + H+  (cytosol)
   Genes: (P_littoralis_Contig22_15_1) or (P_littoralis_Contig88_96_26) or (P_littoralis_Contig22_16_1)

D-threitol degradation
1. D-threitol:NADP+ oxidoreductase (ERYTHRULOSE-REDUCTASE-RXN)
   D-threitol + NAD+ ⇌ D-erythrulose + NADH + H+  (cytosol)
   Genes: P_littoralis_Contig479_69_2

estradiol biosynthesis I (via estrone)
1. estradiol 17-beta-dehydrogenase (ESTRADIOL-17-BETA-DEHYDROGENASE-RXN)
   17β-estradiol + NADP+ ⇌ estrone + NADPH + H+  (cytosol)
   Genes: (P_littoralis_Contig5_172_3) or (P_littoralis_Contig96_109_1) or (P_littoralis_Contig110_41_3)

polyphosphate metabolism
1. Polyphosphate phosphohydrolase (EXOPOLYPHOSPHATASE-RXN)
   long chain polyphosphate + H2O → long chain polyphosphate + phosphate  (cytosol)
   Genes: P_littoralis_Contig294_9_6
2. polyphosphate kinase (POLYPHOSPHATE-KINASE-RXN)
   ATP + long chain polyphosphate ⇌ ADP + long chain polyphosphate  (cytosol)
   Genes: P_littoralis_Contig363_27_1

flavin biosynthesis IV (mammalian)
1. ATP:riboflavin 5'-phosphotransferase (RIBOFLAVINKIN-RXN)
   ATP + riboflavin → FMN + ADP + H+  (cytosol)
   Genes: (P_littoralis_Contig1_111_1) or (P_littoralis_Contig40_12_2)
2. ATP:FMN adenylyltransferase (FADSYN-RXN)
   ATP + H+ + FMN ⇌ FAD + diphosphate  (cytosol)
   Genes: (P_littoralis_Contig54_82_6) or (P_littoralis_Contig1_111_1) or (P_littoralis_Contig10_51_1) or (P_littoralis_Contig40_12_2)

ophiobolin F biosynthesis
1. farnesyltranstransferase (FARNESYLTRANSTRANSFERASE-RXN)
   (2E,6E)-farnesyl diphosphate + 3-methylbut-3-en-1-yl diphosphate → geranylgeranyl diphosphate + diphosphate  (cytosol)
   Genes: (P_littoralis_Contig222_9_1) or (P_littoralis_Contig133_79_1) or (P_littoralis_Contig617_32_3) or (P_littoralis_Contig586_27_1) or (P_littoralis_Contig9_318_1) or (P_littoralis_Contig18_73_3) or (P_littoralis_Contig362_45_7) or (P_littoralis_Contig1_283_1)

fusicoccin A biosynthesis
1. farnesyltranstransferase (FARNESYLTRANSTRANSFERASE-RXN)
   (2E,6E)-farnesyl diphosphate + 3-methylbut-3-en-1-yl diphosphate → geranylgeranyl diphosphate + diphosphate  (cytosol)
   Genes: (P_littoralis_Contig222_9_1) or (P_littoralis_Contig133_79_1) or (P_littoralis_Contig617_32_3) or (P_littoralis_Contig586_27_1) or (P_littoralis_Contig9_318_1) or (P_littoralis_Contig18_73_3) or (P_littoralis_Contig362_45_7) or (P_littoralis_Contig1_283_1)

geranylgeranyl diphosphate biosynthesis
1. farnesyltranstransferase (FARNESYLTRANSTRANSFERASE-RXN)
   (2E,6E)-farnesyl diphosphate + 3-methylbut-3-en-1-yl diphosphate → geranylgeranyl diphosphate + diphosphate  (cytosol)
   Genes: (P_littoralis_Contig222_9_1) or (P_littoralis_Contig133_79_1) or (P_littoralis_Contig617_32_3) or (P_littoralis_Contig586_27_1) or (P_littoralis_Contig9_318_1) or (P_littoralis_Contig18_73_3) or (P_littoralis_Contig362_45_7) or (P_littoralis_Contig1_283_1)

brassicicene C biosynthesis
1. farnesyltranstransferase (FARNESYLTRANSTRANSFERASE-RXN)
   (2E,6E)-farnesyl diphosphate + 3-methylbut-3-en-1-yl diphosphate → geranylgeranyl diphosphate + diphosphate  (cytosol)
   Genes: (P_littoralis_Contig222_9_1) or (P_littoralis_Contig133_79_1) or (P_littoralis_Contig617_32_3) or (P_littoralis_Contig586_27_1) or (P_littoralis_Contig9_318_1) or (P_littoralis_Contig18_73_3) or (P_littoralis_Contig362_45_7) or (P_littoralis_Contig1_283_1)

plaunotol biosynthesis
1. farnesyltranstransferase (FARNESYLTRANSTRANSFERASE-RXN)
   (2E,6E)-farnesyl diphosphate + 3-methylbut-3-en-1-yl diphosphate → geranylgeranyl diphosphate + diphosphate  (cytosol)
   Genes: (P_littoralis_Contig222_9_1) or (P_littoralis_Contig133_79_1) or (P_littoralis_Contig617_32_3) or (P_littoralis_Contig586_27_1) or (P_littoralis_Contig9_318_1) or (P_littoralis_Contig18_73_3) or (P_littoralis_Contig362_45_7) or (P_littoralis_Contig1_283_1)

methyl phomopsenoate biosynthesis
1. Geranyl-diphosphate:isopentenyl-diphosphate geranyltrans-transferase (FPPSYN-RXN)
   geranyl diphosphate + 3-methylbut-3-en-1-yl diphosphate → (2E,6E)-farnesyl diphosphate + diphosphate  (cytosol)
   Genes: (P_littoralis_Contig63_21_4) or (P_littoralis_Contig1_283_1) or (P_littoralis_Contig617_32_3) or (P_littoralis_Contig9_318_1) or (P_littoralis_Contig586_27_1)
2. farnesyltranstransferase (FARNESYLTRANSTRANSFERASE-RXN)
   (2E,6E)-farnesyl diphosphate + 3-methylbut-3-en-1-yl diphosphate → geranylgeranyl diphosphate + diphosphate  (cytosol)
   Genes: (P_littoralis_Contig222_9_1) or (P_littoralis_Contig133_79_1) or (P_littoralis_Contig617_32_3) or (P_littoralis_Contig586_27_1) or (P_littoralis_Contig9_318_1) or (P_littoralis_Contig18_73_3) or (P_littoralis_Contig362_45_7) or (P_littoralis_Contig1_283_1)

paspaline biosynthesis
1. farnesyltranstransferase (FARNESYLTRANSTRANSFERASE-RXN)
   (2E,6E)-farnesyl diphosphate + 3-methylbut-3-en-1-yl diphosphate → geranylgeranyl diphosphate + diphosphate  (cytosol)
   Genes: (P_littoralis_Contig222_9_1) or (P_littoralis_Contig133_79_1) or (P_littoralis_Contig617_32_3) or (P_littoralis_Contig586_27_1) or (P_littoralis_Contig9_318_1) or (P_littoralis_Contig18_73_3) or (P_littoralis_Contig362_45_7) or (P_littoralis_Contig1_283_1)

nitrate reduction VI (assimilatory)
1. ammonia:ferredoxin oxidoreductase (FERREDOXIN--NITRITE-REDUCTASE-RXN)
   nitrite + 6 a reduced ferredoxin [iron-sulfur] cluster + 8 H+ → ammonium + 2 H2O + 6 an oxidized ferredoxin [iron-sulfur] cluster  (cytosol)
   Genes: P_littoralis_Contig288_27_1

nitrate reduction II (assimilatory)
1. NADH:nitrate oxidoreductase (NITRATE-REDUCTASE-NADH-RXN)
   H+ + nitrate + NADH → nitrite + H2O + NAD+  (cytosol)
   Genes: (P_littoralis_Contig124_66_1) or (P_littoralis_Contig65_126_1) or (P_littoralis_Contig7_34_3)
2. ammonia:ferredoxin oxidoreductase (FERREDOXIN--NITRITE-REDUCTASE-RXN)
   nitrite + 6 a reduced ferredoxin [iron-sulfur] cluster + 8 H+ → ammonium + 2 H2O + 6 an oxidized ferredoxin [iron-sulfur] cluster  (cytosol)
   Genes: P_littoralis_Contig288_27_1

iron reduction and absorption
1. NADH:Fe2+ oxidoreductase (FERRIC-CHELATE-REDUCTASE-RXN)
   2 a siderophore-bound Fe(III) + NADH → 2 a siderophore-bound Fe(II) + NAD+ + H+  (cytosol)
   Genes: (P_littoralis_Contig298_13_1) or (P_littoralis_Contig828_1_3) or (P_littoralis_Contig679_2_3) or (P_littoralis_Contig390_34_9)
2. RXN-14960
   a siderophore-bound Fe(II) + H+ → a siderophore + Fe2+  (cytosol)

trans, trans-farnesyl diphosphate biosynthesis
1. prenyltransferase (GPPSYN-RXN)
   prenyl diphosphate + 3-methylbut-3-en-1-yl diphosphate → geranyl diphosphate + diphosphate  (cytosol)
   Genes: (P_littoralis_Contig535_18_2) or (P_littoralis_Contig157_94_1) or (P_littoralis_Contig63_21_4) or (P_littoralis_Contig24_121_2) or (P_littoralis_Contig362_45_7) or (P_littoralis_Contig1_283_1) or (P_littoralis_Contig260_47_2) or (P_littoralis_Contig133_79_1) or (P_littoralis_Contig617_32_3) or (P_littoralis_Contig357_28_2) or (P_littoralis_Contig1067_13_1) or (P_littoralis_Contig40_161_3) or (P_littoralis_Contig108_101_1) or (P_littoralis_Contig32_179_3) or (P_littoralis_Contig110_49_4) or (P_littoralis_Contig222_9_1) or (P_littoralis_Contig332_14_9) or (P_littoralis_Contig18_73_3) or (P_littoralis_Contig9_318_1) or (P_littoralis_Contig209_40_2) or (P_littoralis_Contig340_30_1) or (P_littoralis_Contig83_32_2) or (P_littoralis_Contig586_27_1) or (P_littoralis_Contig44_130_3) or (P_littoralis_Contig282_3_1) or (P_littoralis_Contig370_37_2) or (P_littoralis_Contig422_32_5)
2. Geranyl-diphosphate:isopentenyl-diphosphate geranyltrans-transferase (FPPSYN-RXN)
   geranyl diphosphate + 3-methylbut-3-en-1-yl diphosphate → (2E,6E)-farnesyl diphosphate + diphosphate  (cytosol)
   Genes: (P_littoralis_Contig63_21_4) or (P_littoralis_Contig1_283_1) or (P_littoralis_Contig617_32_3) or (P_littoralis_Contig9_318_1) or (P_littoralis_Contig586_27_1)

sucrose degradation VII (sucrose 3-dehydrogenase)
1. ATP:D-fructose 6-phosphotransferase (FRUCTOKINASE-RXN)
   β-D-fructofuranose + ATP → H+ + β-D-fructofuranose 6-phosphate + ADP  (cytosol)
   Genes: (P_littoralis_Contig57_54_1) or (P_littoralis_Contig30_113_1) or (P_littoralis_Contig46_38_1) or (P_littoralis_Contig21_196_1)

sucrose degradation I (sucrose phosphotransferase)
1. ATP:D-fructose 6-phosphotransferase (FRUCTOKINASE-RXN)
   β-D-fructofuranose + ATP → H+ + β-D-fructofuranose 6-phosphate + ADP  (cytosol)
   Genes: (P_littoralis_Contig57_54_1) or (P_littoralis_Contig30_113_1) or (P_littoralis_Contig46_38_1) or (P_littoralis_Contig21_196_1)

4-aminobutanoate degradation II
1. 4-Aminobutanoate:2-oxoglutarate aminotransferase (GABATRANSAM-RXN)
   4-aminobutanoate + 2-oxoglutarate ⇌ succinate semialdehyde + L-glutamate  (cytosol)
   Genes: P_littoralis_Contig1142_1_1
2. Succinate-semialdehyde:NADP+ oxidoreductase (SUCCSEMIALDDEHYDROG-RXN)
   succinate semialdehyde + NADP+ + H2O → succinate + NADPH + 2 H+  (cytosol)
   Genes: (P_littoralis_Contig107_52_1) or (P_littoralis_Contig598_23_2)

4-aminobutanoate degradation III
1. 4-Aminobutanoate:2-oxoglutarate aminotransferase (GABATRANSAM-RXN)
   4-aminobutanoate + 2-oxoglutarate ⇌ succinate semialdehyde + L-glutamate  (cytosol)
   Genes: P_littoralis_Contig1142_1_1
2. Succinate-semialdehyde:NAD+ oxidoreductase (RXN0-5293)
   succinate semialdehyde + NAD(P)+ + H2O → NAD(P)H + succinate + 2 H+  (cytosol)
   Genes: (P_littoralis_Contig107_52_1) or (P_littoralis_Contig598_23_2)

4-aminobutanoate degradation V
1. 4-Aminobutanoate:2-oxoglutarate aminotransferase (GABATRANSAM-RXN)
   4-aminobutanoate + 2-oxoglutarate ⇌ succinate semialdehyde + L-glutamate  (cytosol)
   Genes: P_littoralis_Contig1142_1_1
2. L-Glutamate:NAD+ oxidoreductase (deaminating) (GLUTAMATE-DEHYDROGENASE-RXN)
   H2O + L-glutamate + NAD+ ⇌ 2-oxoglutarate + ammonium + NADH + H+  (cytosol)
   Genes: (P_littoralis_Contig116_111_1) or (P_littoralis_Contig204_74_2)

4-aminobutanoate degradation I
1. 4-Aminobutanoate:2-oxoglutarate aminotransferase (GABATRANSAM-RXN)
   4-aminobutanoate + 2-oxoglutarate ⇌ succinate semialdehyde + L-glutamate  (cytosol)
   Genes: P_littoralis_Contig1142_1_1
2. Succinate-semialdehyde:NAD+ oxidoreductase (SUCCINATE-SEMIALDEHYDE-DEHYDROGENASE-RXN)
   succinate semialdehyde + H2O + NAD+ → succinate + NADH + 2 H+  (cytosol)
   Genes: P_littoralis_Contig598_23_2

L-ascorbate biosynthesis VII (plants, D-galacturonate pathway)
1. GLDHase (GALACTONOLACTONE-DEHYDROGENASE-RXN)
   L-galactono-1,4-lactone + 2 an oxidized c-type cytochrome → L-ascorbate + 2 a reduced c-type cytochrome + 3 H+  (cytosol)
   Genes: (P_littoralis_Contig414_2_1) or (P_littoralis_Contig67_87_5) or (P_littoralis_Contig181_18_3) or (P_littoralis_Contig414_2_1 and P_littoralis_Contig181_18_3)
2. RXN-14753
   D-galactopyranuronate ⇌ aldehydo-D-galacturonate  (cytosol)

lacto-series glycosphingolipids biosynthesis
1. GDP fucose-lactose fucosyltransferase (GALACTOSIDE-2-L-FUCOSYLTRANSFERASE-RXN)
   a lactotetraosylceramide + GDP-β-L-fucose → a III2-α-fucosyllactotetraosylceramide + GDP + H+  (cytosol)
   Genes: (P_littoralis_Contig40_25_2) or (P_littoralis_Contig43_175_1)
2. 1-4 galactosyltransferase (RXN-12119)
   UDP-α-D-galactose + a β-D-glucosyl-N-acylsphingosine → a lactosylceramide + H+ + UDP  (cytosol)
   Genes: P_littoralis_Contig1574_2_1

pectin degradation II
1. Poly(1,4-alpha-D-galacturonate) galacturonohydrolase (GALACTURAN-14-ALPHA-GALACTURONIDASE-RXN)
   a homogalacturonan + H2O → a homogalacturonan + D-galactopyranuronate  (cytosol)
   Genes: P_littoralis_Contig167_47_2
2. RXN-14753
   D-galactopyranuronate ⇌ aldehydo-D-galacturonate  (cytosol)

tetrahydrofolate salvage from 5,10-methenyltetrahydrofolate
1. 5,10-Methenyltetrahydrofolate 5-hydrolase(decyclizing) (METHENYLTHFCYCLOHYDRO-RXN)
   a 5,10-methenyltetrahydrofolate + H2O ⇌ an N10-formyltetrahydrofolate + H+  (cytosol)
   Genes: (P_littoralis_Contig304_7_2) or (P_littoralis_Contig62_49_1) or (P_littoralis_Contig293_5_1) or (P_littoralis_Contig57_160_17)
2. 10-Formyltetrahydrofolate:5'-phosphoribosylglycinamide (GART-RXN)
   an N10-formyltetrahydrofolate + N1-(5-phospho-β-D-ribosyl)glycinamide ⇌ a tetrahydrofolate + N2-formyl-N1-(5-phospho-β-D-ribosyl)glycinamide + H+  (cytosol)
   Genes: (P_littoralis_Contig214_122_5) or (P_littoralis_Contig40_32_1 and P_littoralis_Contig175_2_5)

alginate biosynthesis II (bacterial)
1. GDP-D-mannose:NAD+ 6-oxidoreductase (GDP-MANNOSE-6-DEHYDROGENASE-RXN)
   GDP-α-D-mannose + 2 NAD+ + H2O → 3 H+ + GDP-α-D-mannuronate + 2 NADH  (cytosol)
   Genes: P_littoralis_Contig395_1_4
2. RXN-9839
   mannuronan → alginate  (cytosol)
   Genes: (P_littoralis_Contig29_101_2) or (P_littoralis_Contig513_6_9) or (P_littoralis_Contig119_83_1) or (P_littoralis_Contig119_92_13) or (P_littoralis_Contig570_27_2 and P_littoralis_Contig570_29_1) or (P_littoralis_Contig653_1_3)

alginate biosynthesis I (algal)
1. GDP-D-mannose:NAD+ 6-oxidoreductase (GDP-MANNOSE-6-DEHYDROGENASE-RXN)
   GDP-α-D-mannose + 2 NAD+ + H2O → 3 H+ + GDP-α-D-mannuronate + 2 NADH  (cytosol)
   Genes: P_littoralis_Contig395_1_4
2. RXN-9839
   mannuronan → alginate  (cytosol)
   Genes: (P_littoralis_Contig29_101_2) or (P_littoralis_Contig513_6_9) or (P_littoralis_Contig119_83_1) or (P_littoralis_Contig119_92_13) or (P_littoralis_Contig570_27_2 and P_littoralis_Contig570_29_1) or (P_littoralis_Contig653_1_3)

GDP-L-colitose biosynthesis
1. GDPmannose 4,6-hydro-lyase (GDPMANDEHYDRA-RXN)
   GDP-α-D-mannose → GDP-4-dehydro-α-D-rhamnose + H2O  (cytosol)
   Genes: P_littoralis_Contig69_70_1

GDP-D-perosamine biosynthesis
1. GDPmannose 4,6-hydro-lyase (GDPMANDEHYDRA-RXN)
   GDP-α-D-mannose → GDP-4-dehydro-α-D-rhamnose + H2O  (cytosol)
   Genes: P_littoralis_Contig69_70_1

GDP-mycosamine biosynthesis
1. GDPmannose 4,6-hydro-lyase (GDPMANDEHYDRA-RXN)
   GDP-α-D-mannose → GDP-4-dehydro-α-D-rhamnose + H2O  (cytosol)
   Genes: P_littoralis_Contig69_70_1

PWY-8225
1. GDPmannose 4,6-hydro-lyase (GDPMANDEHYDRA-RXN)
   GDP-α-D-mannose → GDP-4-dehydro-α-D-rhamnose + H2O  (cytosol)
   Genes: P_littoralis_Contig69_70_1

GDP-D-rhamnose biosynthesis
1. GDPmannose 4,6-hydro-lyase (GDPMANDEHYDRA-RXN)
   GDP-α-D-mannose → GDP-4-dehydro-α-D-rhamnose + H2O  (cytosol)
   Genes: P_littoralis_Contig69_70_1

GDP-N-formyl-alpha-D-perosamine biosynthesis
1. GDPmannose 4,6-hydro-lyase (GDPMANDEHYDRA-RXN)
   GDP-α-D-mannose → GDP-4-dehydro-α-D-rhamnose + H2O  (cytosol)
   Genes: P_littoralis_Contig69_70_1

GDP-6-deoxy-D-talose biosynthesis
1. GDPmannose 4,6-hydro-lyase (GDPMANDEHYDRA-RXN)
   GDP-α-D-mannose → GDP-4-dehydro-α-D-rhamnose + H2O  (cytosol)
   Genes: P_littoralis_Contig69_70_1

GDP-L-fucose biosynthesis I (from GDP-D-mannose)
1. GDPmannose 4,6-hydro-lyase (GDPMANDEHYDRA-RXN)
   GDP-α-D-mannose → GDP-4-dehydro-α-D-rhamnose + H2O  (cytosol)
   Genes: P_littoralis_Contig69_70_1

UDP-alpha-D-glucose biosynthesis I
1. UTP:alpha-D-glucose-1-phosphate uridylyltransferase (GLUC1PURIDYLTRANS-RXN)
   UTP + α-D-glucopyranose 1-phosphate + H+ ⇌ UDP-α-D-glucose + diphosphate  (cytosol)
   Genes: (P_littoralis_Contig33_163_1) or (P_littoralis_Contig9_152_3) or (P_littoralis_Contig230_73_1) or (P_littoralis_Contig161_61_1) or (P_littoralis_Contig351_3_2) or (P_littoralis_Contig23_128_1) or (P_littoralis_Contig67_52_9)
2. alpha-D-Glucose 1-phosphate 1,6-phosphomutase (PHOSPHOGLUCMUT-RXN)
   α-D-glucopyranose 1-phosphate ⇌ D-glucopyranose 6-phosphate  (cytosol)
   Genes: (P_littoralis_Contig161_61_1) or (P_littoralis_Contig10_144_2) or (P_littoralis_Contig31_4_1) or (P_littoralis_Contig605_1_3) or (P_littoralis_Contig449_27_1) or (P_littoralis_Contig15_25_1) or (P_littoralis_Contig186_115_1) or (P_littoralis_Contig688_17_1) or (P_littoralis_Contig994_13_1 and P_littoralis_Contig154_103_1 and P_littoralis_Contig15_25_1) or (P_littoralis_Contig994_13_1)

trehalose degradation IV
1. hexokinase (GLUCOKIN-RXN)
   D-glucopyranose + ATP → D-glucopyranose 6-phosphate + ADP + H+  (cytosol)
   Genes: (P_littoralis_Contig4_109_3) or (P_littoralis_Contig30_113_1) or (P_littoralis_Contig254_8_2) or (P_littoralis_Contig130_65_1) or (P_littoralis_Contig57_54_1)

trehalose degradation II (cytosolic)
1. hexokinase (GLUCOKIN-RXN)
   D-glucopyranose + ATP → D-glucopyranose 6-phosphate + ADP + H+  (cytosol)
   Genes: (P_littoralis_Contig4_109_3) or (P_littoralis_Contig30_113_1) or (P_littoralis_Contig254_8_2) or (P_littoralis_Contig130_65_1) or (P_littoralis_Contig57_54_1)
2. alpha,alpha-trehalase (TREHALA-RXN)
   α,α-trehalose + H2O → β-D-glucopyranose + α-D-glucopyranose  (cytosol)
   Genes: (P_littoralis_Contig643_29_1) or (P_littoralis_Contig13_106_1) or (P_littoralis_Contig339_48_3) or (P_littoralis_Contig143_4_1) or (P_littoralis_Contig8_164_1) or (P_littoralis_Contig143_4_1 and P_littoralis_Contig643_29_1)

trehalose degradation V
1. hexokinase (GLUCOKIN-RXN)
   D-glucopyranose + ATP → D-glucopyranose 6-phosphate + ADP + H+  (cytosol)
   Genes: (P_littoralis_Contig4_109_3) or (P_littoralis_Contig30_113_1) or (P_littoralis_Contig254_8_2) or (P_littoralis_Contig130_65_1) or (P_littoralis_Contig57_54_1)
2. alpha-D-Glucose 1-phosphate 1,6-phosphomutase (PHOSPHOGLUCMUT-RXN)
   α-D-glucopyranose 1-phosphate ⇌ D-glucopyranose 6-phosphate  (cytosol)
   Genes: (P_littoralis_Contig161_61_1) or (P_littoralis_Contig10_144_2) or (P_littoralis_Contig31_4_1) or (P_littoralis_Contig605_1_3) or (P_littoralis_Contig449_27_1) or (P_littoralis_Contig15_25_1) or (P_littoralis_Contig186_115_1) or (P_littoralis_Contig688_17_1) or (P_littoralis_Contig994_13_1 and P_littoralis_Contig154_103_1 and P_littoralis_Contig15_25_1) or (P_littoralis_Contig994_13_1)